Organism: Lotus japonicus
Source: PlantRegMap (part 1 of 2)
Method: promoter motif matches that lie in conserved elements or pass the FunTFBS conservation filter

Targets with a functional binding site (FunTFBS) (953):
Lj2g3v3337350, Lj4g3v0148810, Lj0g3v0302409, Lj6g3v2274650, Lj5g3v1275070, Lj0g3v0073449, Lj4g3v0166430, Lj0g3v0280449, Lj0g3v0331579, Lj0g3v0225559, Lj0g3v0073439, Lj2g3v0632010, Lj1g3v4302200, Lj5g3v0255670, Lj6g3v1018320, Lj1g3v2125940, Lj3g3v3725500, Lj3g3v2576930, Lj1g3v1637530, Lj0g3v0340349, Lj1g3v2153450, Lj4g3v2860610, Lj0g3v0185689, Lj0g3v0221949, Lj1g3v4918540,
Lj5g3v1207940, Lj1g3v3329320, Lj0g3v0102889, Lj0g3v0060729, Lj0g3v0085079, Lj6g3v2006440, Lj5g3v0175590, Lj2g3v1509510, Lj3g3v2515240, Lj0g3v0143709, Lj0g3v0249289, Lj0g3v0320159, Lj0g3v0207739, Lj3g3v1461450, Lj2g3v0635220, Lj5g3v2179920, Lj6g3v0753090.2, Lj3g3v0681750, Lj4g3v2575010, Lj0g3v0098559, Lj0g3v0005079, Lj2g3v1277530, Lj2g3v0740630, Lj3g3v0397290, Lj0g3v0241219,
Lj0g3v0091589, Lj6g3v0898620, Lj0g3v0111489, Lj0g3v0340339, Lj0g3v0219069, Lj0g3v0208119, Lj2g3v1467990, Lj0g3v0018949, Lj6g3v0897590, Lj1g3v1079500, Lj2g3v1022760, Lj0g3v0078879, Lj0g3v0085139, Lj4g3v0654290, Lj1g3v0416200, Lj6g3v0469650, Lj3g3v1340280, Lj2g3v1024250, Lj1g3v4181240, Lj0g3v0135299, Lj0g3v0328329, Lj0g3v0100669, Lj0g3v0236009, Lj1g3v4156070, Lj0g3v0336089,
Lj3g3v0129320, Lj0g3v0034389, Lj1g3v5062500, Lj3g3v1993910, Lj0g3v0286199, Lj2g3v0075260, Lj0g3v0294829, Lj1g3v1290440, Lj4g3v2605860, Lj0g3v0103869, Lj0g3v0198559, Lj4g3v0072420, Lj2g3v1024230, Lj1g3v5062640, Lj2g3v3260150, Lj2g3v1729070, Lj6g3v2274660, Lj1g3v2632960, Lj6g3v0815590, Lj6g3v0435130, Lj2g3v1012820, Lj5g3v1174460, Lj6g3v0364850, Lj0g3v0109789, Lj0g3v0157409,
Lj3g3v0428600, Lj4g3v2754280, Lj4g3v0484690, Lj0g3v0049239, Lj4g3v0338150, Lj0g3v0081959, Lj0g3v0227079, Lj0g3v0192629, Lj0g3v0226349, Lj4g3v0014330, Lj3g3v3776590, Lj1g3v5060660, Lj3g3v2838590, Lj0g3v0241229, Lj2g3v3007500, Lj0g3v0173419, Lj0g3v0252999, Lj0g3v0208129, Lj0g3v0161039, Lj0g3v0047649, Lj1g3v4202410, Lj5g3v1262970, Lj1g3v3342750, Lj2g3v0550000, Lj0g3v0067009,
Lj0g3v0165959, Lj0g3v0361509, Lj4g3v2666360, Lj5g3v1207850, Lj2g3v1437130, Lj3g3v2576960, Lj1g3v2634010, Lj0g3v0294259, Lj2g3v0040560, Lj4g3v2313590, Lj2g3v1659260, Lj0g3v0256039, Lj3g3v0129310, Lj4g3v3114800, Lj1g3v0116390, Lj1g3v3932460, Lj0g3v0074809, Lj0g3v0005089, Lj5g3v0255680, Lj1g3v2580710, Lj0g3v0009249, Lj1g3v2371120, Lj0g3v0134489, Lj1g3v0244400, Lj1g3v3381430,
Lj6g3v2274580, Lj2g3v2925120, Lj0g3v0097639, Lj1g3v2068720, Lj3g3v0754950, Lj0g3v0110339, Lj1g3v4728900, Lj6g3v1915750, Lj0g3v0325039, Lj1g3v4729150, Lj3g3v1834120, Lj2g3v3199560, Lj6g3v0815740, Lj1g3v4998370, Lj1g3v1785700, Lj1g3v4093300, Lj5g3v0627070, Lj0g3v0143369, Lj0g3v0190349, Lj4g3v1334910, Lj3g3v3261500, Lj5g3v1950930, Lj2g3v0621620, Lj0g3v0319509, Lj2g3v1550480,
Lj0g3v0290479, Lj0g3v0006559, Lj4g3v0448950, Lj0g3v0083799, Lj4g3v0336590, Lj2g3v2103070, Lj0g3v0259589, Lj1g3v5062570, Lj5g3v1129660, Lj0g3v0227039, Lj0g3v0169149, Lj0g3v0111229, Lj0g3v0055389, Lj0g3v0173989, Lj0g3v0278599, Lj2g3v1968200, Lj0g3v0244069, Lj0g3v0158859, Lj0g3v0258689, Lj0g3v0039679, Lj0g3v0015189, Lj6g3v0521560, Lj0g3v0176849, Lj3g3v0755040, Lj5g3v1062520,
Lj0g3v0147889, Lj3g3v0462080, Lj5g3v2302620, Lj0g3v0075429, Lj3g3v2576230, Lj0g3v0240869, Lj5g3v1015240, Lj1g3v2897300, Lj2g3v2014150, Lj1g3v3078350, Lj4g3v2214830, Lj0g3v0319159, Lj6g3v1421120, Lj0g3v0201749, Lj1g3v3948100, Lj0g3v0294819, Lj6g3v0869180, Lj4g3v1881830, Lj0g3v0153059, Lj2g3v2974860, Lj0g3v0298969, Lj4g3v3114860, Lj1g3v1387020, Lj0g3v0164829, Lj3g3v3188580,
Lj0g3v0265099, Lj2g3v1734760, Lj0g3v0265259, Lj5g3v1949760, Lj3g3v0950400, Lj0g3v0308939, Lj1g3v2739210, Lj4g3v0037540, Lj1g3v4901100, Lj1g3v3461870, Lj5g3v1875190, Lj0g3v0088829, Lj0g3v0151969, Lj6g3v0217000, Lj3g3v2769310, Lj0g3v0039769, Lj3g3v3638960, Lj3g3v0950580, Lj3g3v0744690, Lj2g3v0914630, Lj2g3v3337190, Lj1g3v0130050, Lj2g3v1014280, Lj2g3v2659350, Lj2g3v3318870,
Lj0g3v0315729, Lj2g3v2915100, Lj2g3v2560080, Lj1g3v0525420, Lj4g3v1154260, Lj0g3v0000139, Lj0g3v0086829, Lj3g3v0429510, Lj2g3v1252720, Lj0g3v0008699, Lj5g3v0817640, Lj6g3v1887870, Lj2g3v3058560, Lj3g3v0680280, Lj2g3v1012830, Lj0g3v0174589, Lj0g3v0363709, Lj5g3v1001970, Lj4g3v0620290, Lj1g3v3716960, Lj4g3v0473170, Lj2g3v0633870, Lj2g3v1196330, Lj2g3v1925710, Lj0g3v0092259,
Lj5g3v0085130, Lj4g3v1514850, Lj1g3v3458580, Lj0g3v0355479, Lj0g3v0227969, Lj6g3v1693490, Lj5g3v2302790, Lj0g3v0267039, Lj0g3v0175279, Lj3g3v2576940, Lj0g3v0125979, Lj2g3v1034670.2, Lj2g3v2001610, Lj2g3v1984650, Lj5g3v1950920, Lj1g3v4156000, Lj2g3v0523300, Lj0g3v0194719, Lj0g3v0226339, Lj2g3v0777020, Lj5g3v0539970, Lj0g3v0175949, Lj0g3v0068459, Lj4g3v0336620, Lj1g3v0589790,
Lj1g3v0913240, Lj4g3v1107410, Lj0g3v0123789, Lj0g3v0092809, Lj6g3v0227340, Lj0g3v0023589, Lj3g3v2948650, Lj0g3v0174049, Lj0g3v0281769, Lj1g3v2156570, Lj0g3v0355719, Lj4g3v2265110, Lj1g3v5020970, Lj1g3v0491040, Lj0g3v0231989, Lj4g3v0254390, Lj5g3v1415380, Lj4g3v0816830, Lj0g3v0064959, Lj1g3v2093220, Lj3g3v3486850, Lj4g3v2730340, Lj1g3v1316890, Lj0g3v0301799, Lj4g3v2628760,
Lj1g3v2536130, Lj0g3v0032509, Lj5g3v0087400, Lj6g3v2274950, Lj5g3v0255710, Lj0g3v0241249, Lj0g3v0016479, Lj2g3v1536120, Lj1g3v1442550, Lj0g3v0032559, Lj0g3v0292889, Lj0g3v0312089, Lj5g3v1175620, Lj3g3v2320630, Lj5g3v2302600, Lj0g3v0005109, Lj0g3v0176969, Lj1g3v4407610, Lj2g3v3007540, Lj0g3v0300569, Lj6g3v2218760, Lj0g3v0285129, Lj4g3v0620180, Lj4g3v2801600, Lj6g3v2255720,
Lj0g3v0157299, Lj0g3v0148549, Lj4g3v1440850, Lj0g3v0162829, Lj0g3v0058639, Lj0g3v0241269, Lj0g3v0248669, Lj0g3v0123569, Lj0g3v0157379, Lj5g3v1177030, Lj2g3v0621340, Lj0g3v0306439, Lj2g3v2124890, Lj0g3v0174029, Lj0g3v0209449, Lj0g3v0312129, Lj0g3v0201419, Lj0g3v0277889, Lj0g3v0039779, Lj5g3v2113380, Lj0g3v0265239, Lj3g3v1407490, Lj6g3v2259920, Lj1g3v4790800, Lj3g3v1238850,
Lj0g3v0355579, Lj0g3v0121149, Lj3g3v0948950, Lj0g3v0201139, Lj4g3v2605840, Lj0g3v0106309, Lj0g3v0055709, Lj5g3v0616160, Lj0g3v0139779, Lj1g3v3690310, Lj3g3v3188410, Lj0g3v0186209, Lj2g3v1979690, Lj5g3v1598560, Lj5g3v1117310, Lj1g3v1785880, Lj0g3v0240269, Lj4g3v0669820, Lj4g3v3014400, Lj1g3v4727870, Lj5g3v1129640, Lj0g3v0130079, Lj0g3v0097779, Lj5g3v0108380, Lj5g3v0670420,
Lj3g3v0397280, Lj5g3v0255740, Lj4g3v0072440, Lj3g3v2027320, Lj5g3v0875590, Lj0g3v0004249, Lj6g3v1904540, Lj0g3v0055379, Lj2g3v1561950, Lj1g3v3464960, Lj4g3v3114850, Lj3g3v1393790, Lj5g3v2302530, Lj0g3v0033069, Lj2g3v0297100, Lj1g3v0948760, Lj3g3v1955710, Lj5g3v0465990, Lj0g3v0188179, Lj1g3v2634050, Lj0g3v0189839, Lj0g3v0287799, Lj3g3v0381750, Lj0g3v0195279, Lj2g3v1378780,
Lj0g3v0102839, Lj2g3v2532280, Lj0g3v0300739, Lj2g3v0437640, Lj0g3v0040619, Lj0g3v0329499, Lj4g3v0599880, Lj3g3v2661230, Lj1g3v2299660, Lj4g3v2730320, Lj2g3v0718100, Lj2g3v1277710, Lj1g3v2299650, Lj1g3v1788280, Lj5g3v1875180, Lj0g3v0061279, Lj0g3v0187929, Lj6g3v2017630, Lj0g3v0174579, Lj0g3v0124089, Lj0g3v0015889, Lj5g3v0403750, Lj2g3v0088990, Lj0g3v0239669, Lj3g3v3033170,
Lj3g3v1834130, Lj1g3v4764230, Lj1g3v0884410, Lj0g3v0042149, Lj5g3v2045530, Lj6g3v0014530, Lj0g3v0106379, Lj0g3v0325159, Lj6g3v0896520, Lj0g3v0280089, Lj0g3v0014469, Lj2g3v2426070, Lj0g3v0309509, Lj4g3v2539190, Lj0g3v0167749, Lj0g3v0047669, Lj0g3v0298809, Lj1g3v0651970, Lj0g3v0094329, Lj4g3v1720880, Lj0g3v0229159, Lj0g3v0315209, Lj5g3v1131910, Lj0g3v0057649, Lj0g3v0015199,
Lj0g3v0236459, Lj2g3v2624090, Lj0g3v0311459, Lj0g3v0241169, Lj1g3v1091130, Lj5g3v1955790, Lj6g3v0920400, Lj0g3v0064509, Lj3g3v0755670, Lj3g3v1739310, Lj3g3v2247170, Lj3g3v2693420, Lj1g3v0244580, Lj0g3v0355839, Lj0g3v0159279, Lj2g3v0920500, Lj6g3v0523820, Lj2g3v1648070, Lj5g3v2179950, Lj4g3v0338140, Lj0g3v0041199, Lj3g3v2740690, Lj5g3v2302510, Lj1g3v4154930, Lj2g3v1550490,
Lj0g3v0336729, Lj0g3v0229519, Lj5g3v0196920, Lj6g3v0000100, Lj0g3v0217649, Lj0g3v0281129, Lj0g3v0149959, Lj6g3v0607200, Lj1g3v1092570, Lj0g3v0133039, Lj2g3v3319060, Lj5g3v2302520, Lj2g3v0824660, Lj2g3v2001770, Lj6g3v1211620, Lj0g3v0338369, Lj1g3v0809820, Lj6g3v2218780, Lj0g3v0160199, Lj0g3v0227629, Lj3g3v0370430, Lj5g3v0255750, Lj5g3v0841220, Lj0g3v0071089, Lj4g3v0708650,
Lj5g3v1793510, Lj3g3v3375970, Lj1g3v0948740, Lj0g3v0227089, Lj0g3v0040559, Lj5g3v1602260, Lj2g3v0782680, Lj0g3v0351259, Lj0g3v0070239, Lj0g3v0172189, Lj1g3v4447000, Lj5g3v0108390, Lj2g3v1659660, Lj0g3v0001839, Lj1g3v4790810, Lj0g3v0023559, Lj1g3v0128890, Lj0g3v0193229, Lj6g3v0217170, Lj0g3v0116309, Lj1g3v0415330, Lj0g3v0261649, Lj0g3v0321539, Lj3g3v2987120, Lj6g3v0523810,
Lj0g3v0063149, Lj0g3v0281139, Lj0g3v0085609, Lj3g3v0966520, Lj6g3v2006450, Lj0g3v0098509, Lj2g3v1925720, Lj2g3v1469640, Lj5g3v1275060, Lj4g3v0450260, Lj2g3v0415220, Lj5g3v2244670, Lj0g3v0016119, Lj0g3v0009749, Lj1g3v4919840, Lj1g3v3317330, Lj2g3v1068940, Lj0g3v0037069, Lj0g3v0258859, Lj6g3v2218740, Lj2g3v1241120, Lj0g3v0160149, Lj5g3v0528980, Lj2g3v1659250, Lj1g3v3465980,
Lj1g3v5061230, Lj0g3v0208719, Lj6g3v0896560, Lj0g3v0108179, Lj0g3v0329459, Lj0g3v0355369, Lj2g3v1984630, Lj0g3v0294489, Lj0g3v0283959, Lj0g3v0141809, Lj1g3v3404420, Lj3g3v0755210, Lj6g3v0727910, Lj4g3v1083980, Lj0g3v0325049, Lj4g3v0338160, Lj2g3v2124920, Lj1g3v4434350, Lj4g3v1539410, Lj0g3v0069049, Lj0g3v0085069, Lj0g3v0206429, Lj0g3v0186069, Lj0g3v0192979, Lj0g3v0057409,
Lj0g3v0138169, Lj6g3v1675410, Lj3g3v0462350, Lj5g3v0528760, Lj0g3v0088839, Lj1g3v0244510, Lj0g3v0281109, Lj2g3v1155240, Lj0g3v0156999, Lj3g3v2174810, Lj0g3v0134479, Lj0g3v0016269, Lj2g3v1068930, Lj0g3v0196199, Lj2g3v1560830, Lj5g3v2302680, Lj0g3v0123799, Lj2g3v2002770, Lj4g3v0669660, Lj6g3v1089060, Lj1g3v2254730, Lj0g3v0080509, Lj2g3v1915590, Lj1g3v3381230, Lj1g3v3458590,
Lj1g3v4340050, Lj5g3v2013810, Lj2g3v0914340, Lj3g3v2693340, Lj1g3v3231370.4, Lj0g3v0364129, Lj3g3v2576080, Lj0g3v0281289, Lj0g3v0216909, Lj1g3v4919830, Lj0g3v0309239, Lj3g3v0428650, Lj2g3v0632660, Lj5g3v2290060, Lj0g3v0310339, Lj2g3v0276560, Lj0g3v0343629, Lj6g3v2207010, Lj2g3v1984640, Lj3g3v3374680, Lj0g3v0213589, Lj6g3v1319710, Lj0g3v0128949, Lj6g3v1513750, Lj0g3v0311059,
Lj4g3v1893190, Lj1g3v1182020, Lj0g3v0325079, Lj1g3v3975060, Lj0g3v0258049, Lj0g3v0005099, Lj0g3v0009769, Lj0g3v0036499, Lj0g3v0333489, Lj2g3v0276740, Lj0g3v0141009, Lj3g3v3476800, Lj3g3v1956730, Lj0g3v0085179, Lj0g3v0338359, Lj0g3v0079029, Lj0g3v0196689, Lj4g3v0685430, Lj2g3v1338860, Lj0g3v0048879, Lj5g3v0290710, Lj1g3v4615510, Lj2g3v2974870, Lj4g3v1037750, Lj5g3v2166240,
Lj1g3v3317480, Lj0g3v0198479, Lj3g3v3336170, Lj5g3v1176760, Lj4g3v0959990, Lj4g3v0708660, Lj5g3v1131830, Lj0g3v0265229, Lj6g3v0856580, Lj6g3v2207000, Lj0g3v0020069, Lj5g3v0746950, Lj0g3v0221169, Lj0g3v0145729, Lj4g3v0483960, Lj0g3v0316519, Lj0g3v0209059, Lj1g3v2254720, Lj0g3v0197349, Lj6g3v1915740, Lj4g3v0732800, Lj3g3v0938070, Lj3g3v1340380, Lj0g3v0229169, Lj1g3v1363220,
Lj0g3v0126029, Lj0g3v0290209, Lj6g3v1693590, Lj4g3v0070940, Lj0g3v0139049, Lj1g3v4515640, Lj6g3v0227430, Lj0g3v0141369, Lj1g3v1386890, Lj5g3v0539660, Lj2g3v2915110, Lj0g3v0226029, Lj0g3v0179469, Lj6g3v2006240, Lj3g3v2926330, Lj0g3v0079429, Lj0g3v0124949, Lj3g3v3235420, Lj6g3v0540620, Lj5g3v1207920, Lj4g3v2265120, Lj4g3v0483830, Lj3g3v2740680, Lj5g3v2113500, Lj2g3v1277580,
Lj2g3v1549690, Lj0g3v0102029, Lj3g3v3525980, Lj0g3v0227049, Lj6g3v1392530, Lj4g3v1315010, Lj2g3v0040570, Lj5g3v1131900, Lj0g3v0337659, Lj5g3v1351990, Lj5g3v1955590, Lj0g3v0075439, Lj3g3v1834210, Lj2g3v1058110, Lj3g3v3752320, Lj0g3v0083789, Lj1g3v4435500, Lj6g3v1752930, Lj2g3v1034420, Lj0g3v0246529, Lj0g3v0250209, Lj0g3v0160119, Lj5g3v1955840, Lj6g3v0056730, Lj3g3v3006200,
Lj1g3v4729140, Lj1g3v4955460, Lj0g3v0098349, Lj1g3v2611670, Lj0g3v0040359, Lj1g3v3444010, Lj1g3v1785690, Lj6g3v0817950, Lj2g3v0661550, Lj6g3v1382290, Lj0g3v0316709, Lj3g3v3638970, Lj0g3v0275199, Lj4g3v1288480, Lj0g3v0259599, Lj0g3v0226279, Lj0g3v0039819, Lj5g3v1131890, Lj1g3v2093230, Lj1g3v3078360, Lj6g3v0607210, Lj0g3v0345389, Lj0g3v0154029, Lj3g3v0797560, Lj0g3v0061979,
Lj4g3v2489550, Lj0g3v0092349, Lj0g3v0242549, Lj0g3v0184199, Lj1g3v1527390, Lj5g3v1015230, Lj0g3v0047659, Lj6g3v2258890, Lj0g3v0364339, Lj4g3v1843650, Lj5g3v1697500, Lj6g3v1707240, Lj0g3v0251289, Lj0g3v0042639, Lj0g3v0152979, Lj0g3v0338769, Lj0g3v0041079, Lj1g3v2195310, Lj1g3v3462890, Lj0g3v0198709, Lj5g3v2029580, Lj5g3v2099730, Lj0g3v0313119, Lj2g3v1034670, Lj0g3v0228199,
Lj2g3v0911650, Lj0g3v0316189, Lj2g3v0415300, Lj2g3v0635530, Lj5g3v0106000, Lj2g3v0742070, Lj5g3v1955660, Lj3g3v0462090, Lj6g3v1693470, Lj4g3v3114810, Lj2g3v1022620, Lj3g3v1297180, Lj0g3v0043229, Lj0g3v0241189, Lj1g3v4864160, Lj3g3v0755100, Lj2g3v1509500, Lj0g3v0224409, Lj3g3v2693330, Lj3g3v3240010.2, Lj0g3v0244719, Lj6g3v1382230, Lj5g3v1415210, Lj5g3v2302650, Lj6g3v0898660,
Lj1g3v4317540, Lj3g3v2515230, Lj1g3v0569170, Lj1g3v3458600, Lj1g3v0785850, Lj0g3v0199829, Lj5g3v1412930, Lj4g3v1335660, Lj0g3v0078769, Lj0g3v0209439, Lj6g3v0623120, Lj4g3v0338110, Lj3g3v2691700, Lj0g3v0358539, Lj6g3v1968090, Lj0g3v0097509, Lj0g3v0205649, Lj0g3v0019819, Lj4g3v0462540, Lj2g3v1647690, Lj3g3v1855650, Lj3g3v1113650, Lj0g3v0248239, Lj6g3v2218750, Lj1g3v0526680,
Lj3g3v2927380, Lj1g3v0593730, Lj0g3v0060179, Lj0g3v0163399, Lj5g3v0255690, Lj0g3v0320349, Lj6g3v0000090, Lj0g3v0310919, Lj6g3v0819080, Lj0g3v0023079, Lj0g3v0334279, Lj5g3v1415300, Lj0g3v0319479, Lj6g3v0803350, Lj0g3v0312139, Lj6g3v0819070, Lj4g3v3014390, Lj0g3v0010939, Lj4g3v0386220, Lj2g3v0264030, Lj4g3v2286030, Lj0g3v0006149, Lj0g3v0129139, Lj0g3v0343849, Lj3g3v2040170,
Lj1g3v0410060, Lj5g3v0105980, Lj5g3v1939440, Lj0g3v0010709, Lj0g3v0123559, Lj1g3v2536190, Lj1g3v3330260, Lj0g3v0008689, Lj6g3v0450070, Lj1g3v4551130, Lj1g3v0672110, Lj3g3v2576080.3, Lj5g3v0875400, Lj5g3v1145170, Lj5g3v0615480, Lj3g3v0718720, Lj0g3v0328319, Lj0g3v0326489, Lj6g3v0574600, Lj1g3v3477180, Lj0g3v0257649, Lj3g3v2576950, Lj3g3v1472520, Lj2g3v0088980, Lj5g3v0540110,
Lj4g3v1881840, Lj0g3v0317469, Lj2g3v2338450, Lj3g3v0679240, Lj0g3v0306189, Lj0g3v0293639, Lj3g3v2661220, Lj4g3v1983400, Lj5g3v2218230, Lj0g3v0346679, Lj4g3v0073560, Lj0g3v0084739, Lj0g3v0193969, Lj0g3v0000169, Lj2g3v0632680, Lj2g3v0561290, Lj1g3v2298630, Lj1g3v5062750, Lj4g3v0462520, Lj4g3v2730310, Lj2g3v1647680, Lj0g3v0347089, Lj0g3v0310349, Lj5g3v2302690, Lj5g3v1534560,
Lj3g3v1665640, Lj0g3v0235149, Lj0g3v0081499, Lj5g3v1145180, Lj0g3v0325969, Lj0g3v0046339, Lj2g3v0156860, Lj0g3v0211789, Lj0g3v0163839, Lj0g3v0006089, Lj0g3v0156859, Lj1g3v3477190, Lj3g3v0755200, Lj0g3v0312079, Lj5g3v2302540, Lj3g3v0382760, Lj0g3v0023109, Lj1g3v1479310, Lj0g3v0021449, Lj6g3v2193400, Lj1g3v0969930, Lj0g3v0018959, Lj1g3v1816560, Lj3g3v0424070, Lj3g3v3375960,
Lj1g3v3975920, Lj2g3v1468600, Lj0g3v0076099

Targets with a motif in a conserved element (1574):
Lj0g3v0004979 Lj0g3v0004989 Lj0g3v0009819 Lj0g3v0009829 Lj0g3v0012229 Lj0g3v0013109 Lj0g3v0013879 Lj0g3v0015759 Lj0g3v0018989 Lj0g3v0019009 Lj0g3v0019639 Lj0g3v0019709 Lj0g3v0019829 Lj0g3v0020729 Lj0g3v0022069 Lj0g3v0026939 Lj0g3v0027019 Lj0g3v0027029 Lj0g3v0027039 Lj0g3v0027049 Lj0g3v0028679 Lj0g3v0028739 Lj0g3v0028799 Lj0g3v0028809 Lj0g3v0028839
Lj0g3v0028879 Lj0g3v0032159 Lj0g3v0034479 Lj0g3v0034489 Lj0g3v0042719 Lj0g3v0042969 Lj0g3v0042999 Lj0g3v0044669 Lj0g3v0046789 Lj0g3v0047109 Lj0g3v0047999 Lj0g3v0050619 Lj0g3v0050999 Lj0g3v0051029 Lj0g3v0051079 Lj0g3v0052579 Lj0g3v0052609 Lj0g3v0052729 Lj0g3v0052769 Lj0g3v0052779 Lj0g3v0052789 Lj0g3v0052799 Lj0g3v0052999 Lj0g3v0053439 Lj0g3v0053449
Lj0g3v0053579 Lj0g3v0053689 Lj0g3v0055639 Lj0g3v0056439 Lj0g3v0056449 Lj0g3v0058029 Lj0g3v0058489 Lj0g3v0059409 Lj0g3v0061189 Lj0g3v0063779 Lj0g3v0064199 Lj0g3v0066489 Lj0g3v0066669 Lj0g3v0067109 Lj0g3v0068369 Lj0g3v0069719 Lj0g3v0073919 Lj0g3v0073939 Lj0g3v0075499 Lj0g3v0076139 Lj0g3v0076149 Lj0g3v0076739 Lj0g3v0077079 Lj0g3v0077199 Lj0g3v0077209
Lj0g3v0077219 Lj0g3v0077239 Lj0g3v0077759 Lj0g3v0078509 Lj0g3v0078519 Lj0g3v0078619 Lj0g3v0079239 Lj0g3v0079849 Lj0g3v0080159 Lj0g3v0080619 Lj0g3v0080899 Lj0g3v0080969 Lj0g3v0081319 Lj0g3v0081359 Lj0g3v0081809 Lj0g3v0083039 Lj0g3v0084769 Lj0g3v0085319 Lj0g3v0085399 Lj0g3v0085589 Lj0g3v0086109 Lj0g3v0086359 Lj0g3v0087739 Lj0g3v0088629 Lj0g3v0088659
Lj0g3v0088669 Lj0g3v0089799 Lj0g3v0096119 Lj0g3v0096869 Lj0g3v0097119 Lj0g3v0098369 Lj0g3v0100939 Lj0g3v0101029 Lj0g3v0101039 Lj0g3v0101799 Lj0g3v0103399 Lj0g3v0103889 Lj0g3v0105479 Lj0g3v0108209 Lj0g3v0108879 Lj0g3v0108949 Lj0g3v0109049 Lj0g3v0109839 Lj0g3v0109849 Lj0g3v0110349 Lj0g3v0110689 Lj0g3v0110779 Lj0g3v0113729 Lj0g3v0113809 Lj0g3v0113949
Lj0g3v0113959 Lj0g3v0114249 Lj0g3v0114619 Lj0g3v0114999 Lj0g3v0118199 Lj0g3v0119049 Lj0g3v0119639 Lj0g3v0123969 Lj0g3v0124389 Lj0g3v0124719 Lj0g3v0127129 Lj0g3v0127509 Lj0g3v0129909 Lj0g3v0129939 Lj0g3v0129989 Lj0g3v0130519 Lj0g3v0131869 Lj0g3v0134669 Lj0g3v0135269 Lj0g3v0136449 Lj0g3v0136469 Lj0g3v0136479 Lj0g3v0138569 Lj0g3v0139149 Lj0g3v0139209
Lj0g3v0139289 Lj0g3v0139469 Lj0g3v0140389 Lj0g3v0141059 Lj0g3v0141089 Lj0g3v0141139 Lj0g3v0141289 Lj0g3v0146329 Lj0g3v0146719 Lj0g3v0148529 Lj0g3v0151119 Lj0g3v0153709 Lj0g3v0154969 Lj0g3v0156439 Lj0g3v0158279 Lj0g3v0158289 Lj0g3v0159369 Lj0g3v0162269 Lj0g3v0164159 Lj0g3v0164209 Lj0g3v0164689 Lj0g3v0165779 Lj0g3v0166999 Lj0g3v0167389 Lj0g3v0167579
Lj0g3v0169389 Lj0g3v0169399 Lj0g3v0169459 Lj0g3v0170179 Lj0g3v0170329 Lj0g3v0170339 Lj0g3v0171629 Lj0g3v0172209 Lj0g3v0172599 Lj0g3v0172879 Lj0g3v0172889 Lj0g3v0173009 Lj0g3v0174859 Lj0g3v0177449 Lj0g3v0178819 Lj0g3v0183389 Lj0g3v0185059 Lj0g3v0186669 Lj0g3v0186729 Lj0g3v0189289 Lj0g3v0189369 Lj0g3v0189379 Lj0g3v0189389 Lj0g3v0189399 Lj0g3v0190249
Lj0g3v0190269 Lj0g3v0190289 Lj0g3v0190409 Lj0g3v0190759 Lj0g3v0192069 Lj0g3v0192269 Lj0g3v0194799 Lj0g3v0195529 Lj0g3v0199469 Lj0g3v0200359 Lj0g3v0200749 Lj0g3v0201099 Lj0g3v0201849 Lj0g3v0203209 Lj0g3v0204419 Lj0g3v0205029 Lj0g3v0205369 Lj0g3v0206599 Lj0g3v0207689 Lj0g3v0207699 Lj0g3v0207729 Lj0g3v0210229 Lj0g3v0210259 Lj0g3v0210739 Lj0g3v0210889
Lj0g3v0212409 Lj0g3v0212909 Lj0g3v0214459 Lj0g3v0214569 Lj0g3v0214579 Lj0g3v0214689 Lj0g3v0215399 Lj0g3v0217229 Lj0g3v0217489 Lj0g3v0217509 Lj0g3v0219909 Lj0g3v0222179 Lj0g3v0225359 Lj0g3v0226379 Lj0g3v0227299 Lj0g3v0230239 Lj0g3v0230249 Lj0g3v0230269 Lj0g3v0231159 Lj0g3v0231169 Lj0g3v0233849 Lj0g3v0234959 Lj0g3v0236259 Lj0g3v0236829 Lj0g3v0240669
Lj0g3v0241109 Lj0g3v0241119 Lj0g3v0242819 Lj0g3v0244169 Lj0g3v0249419 Lj0g3v0250149 Lj0g3v0250889 Lj0g3v0251479 Lj0g3v0257269 Lj0g3v0258019 Lj0g3v0259569 Lj0g3v0259919 Lj0g3v0262629 Lj0g3v0264259 Lj0g3v0264599 Lj0g3v0264619 Lj0g3v0267869 Lj0g3v0268089.2 Lj0g3v0268089.3 Lj0g3v0268659 Lj0g3v0268679 Lj0g3v0268939 Lj0g3v0269099 Lj0g3v0269609 Lj0g3v0269849
Lj0g3v0270439 Lj0g3v0271099 Lj0g3v0272789.2 Lj0g3v0274869 Lj0g3v0275889 Lj0g3v0276199 Lj0g3v0278219 Lj0g3v0279589 Lj0g3v0280989 Lj0g3v0281969 Lj0g3v0283469 Lj0g3v0283479 Lj0g3v0283609 Lj0g3v0285809 Lj0g3v0287589 Lj0g3v0288809 Lj0g3v0288829 Lj0g3v0288839 Lj0g3v0289009 Lj0g3v0289189 Lj0g3v0289199 Lj0g3v0289349 Lj0g3v0289409 Lj0g3v0289419 Lj0g3v0289479

Regulon: Lj1g3v0318690 targets
